Organism: Microbacterium aurantiacum. Proteins placed by automatic annotation (unreviewed entries).

Other members. Genes: XI38_07750 (A0A0M8MGT6)

Pathway: dTDP-L-rhamnose biosynthesis (carbohydrate biosynthesis) in Microbacterium aurantiacum.
